1-deoxy-D-xylulose 5-phosphate biosynthesis in Prochlorothrix hollandica PCC 9006 = CALU 1027

Class: Metabolic intermediate biosynthesis. Proteins placed by automatic annotation (unreviewed entries).

Sub-pathway: 1-deoxy-D-xylulose 5-phosphate from D-glyceraldehyde 3-phosphate and pyruvate
Step 1 of 1: 1-deoxy-D-xylulose-5-phosphate synthase (EC 2.2.1.7). Genes: dxs (PROH_07225, A0A0M2PX57)
  D-glyceraldehyde 3-phosphate + pyruvate + H(+) = 1-deoxy-D-xylulose 5-phosphate + CO2 [RHEA:12605]
